Purine and Pyrimidine Biosynthesis in Methylophilus methylotrophus DSM 46235 ATCC 53528
Subsystem of EMBL GEMs Methylophilus methylotrophus DSM 46235 ATCC 53528, a genome-scale metabolic model of Methylophilus methylotrophus DSM 46235 ATCC 53528. It holds 22 reactions and 22 genes.
The model file names no subsystems; reactions are grouped by the subsystem or pathway that their identifiers have in BiGG, VMH, KEGG or MetaCyc, so a group may be only a fragment of its pathway.

1. Adenylosuccinate synthase (ADSS), EC 6.3.4.4
   L-Aspartate + GTP + IMP => N6-(1,2-Dicarboxyethyl)-AMP + GDP + 2 H+ + Phosphate  (cytosol)
   Genes: WP_018985417.1

2. Adenylsuccinate lyase (ADSL1r), EC 4.3.2.2
   N6-(1,2-Dicarboxyethyl)-AMP <=> AMP + Fumarate  (cytosol)
   Genes: WP_018986636.1

3. Adenylosuccinate lyase (ADSL2r), EC 4.3.2.2
   (S)-2-[5-Amino-1-(5-phospho-D-ribosyl)imidazole-4-carboxamido]succinate <=> 5-Amino-1-(5-Phospho-D-ribosyl)imidazole-4-carboxamide + Fumarate  (cytosol)
   Genes: WP_018986636.1

4. Phosphoribosylaminoimidazolecarboxamide formyltransferase (AICART), EC 2.1.2.3
   10-Formyltetrahydrofolate + 5-Amino-1-(5-Phospho-D-ribosyl)imidazole-4-carboxamide <=> 5-Formamido-1-(5-phospho-D-ribosyl)imidazole-4-carboxamide + 5,6,7,8-Tetrahydrofolate  (cytosol)
   Genes: WP_033413215.1

5. IMP cyclohydrolase (IMPC), EC 3.5.4.10
   H2O + IMP <=> 5-Formamido-1-(5-phospho-D-ribosyl)imidazole-4-carboxamide  (cytosol)
   Genes: WP_033413215.1

6. Aspartate carbamoyltransferase (ASPCT), EC 2.1.3.2
   L-Aspartate + Carbamoyl phosphate => N-Carbamoyl-L-aspartate + H+ + Phosphate  (cytosol)
   Genes: WP_018985799.1

7. Dihydroorotase (DHORTS), EC 3.5.2.3
   (S)-Dihydroorotate + H2O <=> N-Carbamoyl-L-aspartate + H+  (cytosol)
   Genes: WP_018985800.1 or WP_018987384.1

8. CTP synthase (glutamine) (CTPS2), EC 6.3.4.2
   ATP + L-Glutamine + H2O + UTP => ADP + CTP + L-Glutamate + 2 H+ + Phosphate  (cytosol)
   Genes: WP_018985494.1

9. Dihydoorotic acid dehydrogenase (quinone8) (DHORD2)
   (S)-Dihydroorotate + Ubiquinone-8 => Orotate + Ubiquinol-8  (cytosol)
   Genes: WP_018987019.1

10. Orotate phosphoribosyltransferase (ORPT), EC 2.4.2.10
   Orotidine 5'-phosphate + Diphosphate <=> Orotate + 5-Phospho-alpha-D-ribose 1-diphosphate  (cytosol)
   Genes: WP_018987235.1

11. Glutamine phosphoribosyldiphosphate amidotransferase (GLUPRT), EC 2.4.2.14
   L-Glutamine + H2O + 5-Phospho-alpha-D-ribose 1-diphosphate => L-Glutamate + Diphosphate + 5-Phospho-beta-D-ribosylamine  (cytosol)
   Genes: WP_018985140.1 or WP_018987290.1

12. Phosphoribosylglycinamide synthase (PRAGSr), EC 6.3.4.13
   ATP + Glycine + 5-Phospho-beta-D-ribosylamine <=> ADP + N1-(5-Phospho-D-ribosyl)glycinamide + H+ + Phosphate  (cytosol)
   Genes: WP_018986231.1

13. GAR transformylase-T (GART), EC 2.1.2.-
   ATP + Formate + N1-(5-Phospho-D-ribosyl)glycinamide => ADP + N2-Formyl-N1-(5-phospho-D-ribosyl)glycinamide + H+ + Phosphate  (cytosol)
   Genes: WP_026295213.1

14. Phosphoribosylformylglycinamidine synthase (PRFGS), EC 6.3.5.3
   ATP + N2-Formyl-N1-(5-phospho-D-ribosyl)glycinamide + L-Glutamine + H2O => ADP + 2-(Formamido)-N1-(5-phospho-D-ribosyl)acetamidine + L-Glutamate + H+ + Phosphate  (cytosol)
   Genes: WP_018985854.1

15. Phosphoribosylaminoimidazole synthase (PRAIS), EC 6.3.3.1
   ATP + 2-(Formamido)-N1-(5-phospho-D-ribosyl)acetamidine => ADP + 5-amino-1-(5-phospho-D-ribosyl)imidazole + 2 H+ + Phosphate  (cytosol)
   Genes: WP_026295580.1

16. Dihydroorotic acid (menaquinone-8) (DHORD5)
   (S)-Dihydroorotate + Menaquinone 8 => Menaquinol 8 + Orotate  (cytosol)
   Genes: WP_018987019.1

17. Dihydoorotic acid dehydrogenase  irreversible (DHORDi), EC 1.3.99.11
   (S)-Dihydroorotate + O2 => Hydrogen peroxide + Orotate  (cytosol)
   Genes: WP_018987019.1

18. IMP dehydrogenase (IMPD), EC 1.1.1.205
   H2O + IMP + NAD+ => H+ + NADH + Xanthosine 5'-phosphate  (cytosol)
   Genes: WP_018985500.1 or WP_018987424.1 or WP_018987495.1

19. GMP synthase (GMPS), EC 6.3.5.2
   ATP + Ammonium + Xanthosine 5'-phosphate => AMP + GMP + 2 H+ + Diphosphate  (cytosol)
   Genes: WP_018986470.1

20. GMP synthase (GMPS2), EC 6.3.5.2
   ATP + L-Glutamine + H2O + Xanthosine 5'-phosphate => AMP + L-Glutamate + GMP + 2 H+ + Diphosphate  (cytosol)
   Genes: WP_018985501.1 or WP_018986470.1

21. Orotidine-5'-phosphate decarboxylase (OMPDC), EC 4.1.1.23
   H+ + Orotidine 5'-phosphate => CO2 + UMP  (cytosol)
   Genes: WP_018985239.1

22. Phosphoribosylaminoimidazolesuccinocarboxamide synthase (PRASCSi), EC 6.3.2.6
   5-amino-1-(5-phospho-D-ribosyl)imidazole-4-carboxylate + L-Aspartate + ATP => (S)-2-[5-Amino-1-(5-phospho-D-ribosyl)imidazole-4-carboxamido]succinate + ADP + H+ + Phosphate  (cytosol)
   Genes: WP_026295354.1